FAD biosynthesis in Clostridioides difficile 630

Class: Cofactor biosynthesis. Proteins placed by automatic annotation (unreviewed entries).

Sub-pathway: FAD from FMN
Step 1 of 1: FAD synthase (EC 2.7.7.2); riboflavin kinase (EC 2.7.1.26). Genes: ribC (CD630_13150, Q18BI2)
  FMN + ATP + H(+) = FAD + diphosphate [RHEA:17237]
  riboflavin + ATP = FMN + ADP + H(+) [RHEA:14357]
